Urea degradation in Streptomyces liangshanensis

Class: Nitrogen metabolism. Proteins placed by automatic annotation (unreviewed entries).

Sub-pathway: CO(2) and NH(3) from urea (urease route)
Step 1 of 1: urease (EC 3.5.1.5). Genes: ureB (HA039_30020, A0A6G9H618), ureC (HA039_30025, A0A6G9H623), ureA (HA039_30015, A0A6G9H6Y6)
  urea + 2 H2O + H(+) = hydrogencarbonate + 2 NH4(+) [RHEA:20557]
